A KEGG organism pathway
Organism: Streptomyces spongiicola (Prokaryotes > Bacteria > Actinomycetota > Streptomyces)
The steps and any description are KEGG's general ones. This genome's genes are matched to them by orthology.

Reaction sequence 1 (genes listed for only part of it)
1) Geranylgeranyl diphosphate => Prephytoene diphosphate. 2 Geranylgeranyl diphosphate <=> Diphosphate + Prephytoene diphosphate (R02065, EC 2.5.1.32). Catalysed by 15-cis-phytoene synthase: hpnD (DDQ41_28515).
2) Prephytoene diphosphate => 15-cis-Phytoene. Prephytoene diphosphate <=> Diphosphate + 15-cis-Phytoene (R04218, EC 2.5.1.32). Catalysed by 15-cis-phytoene synthase: hpnD.
3) 15-cis-Phytoene => 15,9'-dicis-Phytofluene. Reaction R09653. No gene is listed for this step.
4) 15,9'-dicis-Phytofluene => 9,15,9'-tricis-zeta-Carotene. Reaction R09654. No gene is listed for this step.
5) 9,15,9'-tricis-zeta-Carotene => 9,9'-dicis-zeta-Carotene. Reaction R09655. No gene is listed for this step.
6) 9,9'-dicis-zeta-Carotene => 7,9,9'-tricis-Neurosporene. Reaction R09656. No gene is listed for this step.
7) 7,9,9'-tricis-Neurosporene => 7,9,7',9'-tetracis-Lycopene. Reaction R09658. No gene is listed for this step.
8) 7,9,7',9'-tetracis-Lycopene => Lycopene. Reaction R07512. No gene is listed for this step.
9) From the product of step 2: 15-cis-Phytoene => all-trans-Phytofluene. 15-cis-Phytoene + Acceptor <=> all-trans-Phytofluene + Reduced acceptor (R09692, EC 1.3.99.28, 1.3.99.29, 1.3.99.31). Catalysed by phytoene desaturase: DDQ41_26790.
10) all-trans-Phytofluene => all-trans-zeta-Carotene. all-trans-Phytofluene + Acceptor <=> all-trans-zeta-Carotene + Reduced acceptor (R04787, EC 1.3.99.28, 1.3.99.29, 1.3.99.31). Catalysed by phytoene desaturase: DDQ41_26790.
11) all-trans-zeta-Carotene => all-trans-Neurosporene. all-trans-zeta-Carotene + Reduced acceptor + Oxygen <=> all-trans-Neurosporene + 2 H2O + Acceptor (R04798, EC 1.3.99.26, 1.3.99.28, 1.3.99.31). Catalysed by phytoene desaturase: DDQ41_26790.
12) all-trans-Neurosporene => Lycopene. all-trans-Neurosporene + Reduced acceptor + Oxygen <=> Lycopene + Acceptor + 2 H2O (R04800, EC 1.3.99.26, 1.3.99.31). Catalysed by phytoene desaturase: DDQ41_26790.

Reaction sequence 2 (genes listed for only part of it)
1) Lycopene <=> gamma-Carotene (R05341, EC 5.5.1.19). Catalysed by lycopene beta-cyclase: DDQ41_26840.
2) gamma-Carotene <=> beta-Carotene (R03824, EC 5.5.1.19). Catalysed by lycopene beta-cyclase: DDQ41_26840.
3) beta-Carotene => beta-Cryptoxanthin. Reaction R07558. No gene is listed for this step.
4) beta-Cryptoxanthin => Zeaxanthin. Reaction R07559. No gene is listed for this step.

Further reactions
* delta-Carotene <=> alpha-Carotene (R06962, EC 5.5.1.19). Catalysed by lycopene beta-cyclase: DDQ41_26840.
* Prephytoene diphosphate => 15-cis-Phytoene. Prephytoene diphosphate <=> all-trans-Phytoene + Diphosphate (R07270, EC 2.5.1.32). Catalysed by 15-cis-phytoene synthase: hpnD.
* all-trans-Neurosporene <=> beta-Zeacarotene (R04801, EC 5.5.1.19). Catalysed by lycopene beta-cyclase: DDQ41_26840.
* beta-Zeacarotene <=> 7,8-Dihydro-beta-carotene (R07856, EC 5.5.1.19). Catalysed by lycopene beta-cyclase: DDQ41_26840.
* gamma-Carotene => Chlorobactene. gamma-Carotene + 2 Acceptor <=> Chlorobactene + 2 Reduced acceptor (R07541, EC 1.3.99.39). Catalysed by carotenoid phi-ring synthase / carotenoid chi-ring synthase: DDQ41_26825.
* beta-Carotene => beta-Isorenieratene. beta-Carotene + 2 Acceptor <=> beta-Isorenieratene + 2 Reduced acceptor (R07857, EC 1.3.99.39). Catalysed by carotenoid phi-ring synthase / carotenoid chi-ring synthase: DDQ41_26825.
* beta-Isorenieratene => Isorenieratene. beta-Isorenieratene + 2 Acceptor <=> Isorenieratene + 2 Reduced acceptor (R07858, EC 1.3.99.39). Catalysed by carotenoid phi-ring synthase / carotenoid chi-ring synthase: DDQ41_26825.

This pathway is Carotenoid biosynthesis - Streptomyces spongiicola.
KEGG pathway sspo00906
Class: Metabolism > Metabolism of terpenoids and polyketides

Modules complete in this genome
* Lycopene biosynthesis, geranylgeranyl-PP => lycopene (M00097)
